Glycolysis in Frateuria aurantia DSM 6220

Class: Carbohydrate degradation. Proteins placed by automatic annotation (unreviewed entries).

Sub-pathway: D-glyceraldehyde 3-phosphate and glycerone phosphate from D-glucose
Step 2 of 4: glucose-6-phosphate isomerase (EC 5.3.1.9). Genes: pgi (Fraau_0541, H8L4V0), pgi (Fraau_0546, H8L4V5)
  alpha-D-glucose 6-phosphate = beta-D-fructose 6-phosphate [RHEA:11816]
Step 4 of 4: fructose-bisphosphate aldolase (EC 4.1.2.13). Genes: Fraau_0396 (H8L3T0)
  beta-D-fructose 1,6-bisphosphate = D-glyceraldehyde 3-phosphate + dihydroxyacetone phosphate [RHEA:14729]

Sub-pathway: D-glyceraldehyde 3-phosphate from glycerone phosphate
Step 1 of 1: triose-phosphate isomerase (EC 5.3.1.1). Genes: tpiA (Fraau_1991, H8L1W6)
  D-glyceraldehyde 3-phosphate = dihydroxyacetone phosphate [RHEA:18585]

Sub-pathway: pyruvate from D-glyceraldehyde 3-phosphate
Step 2 of 5: phosphoglycerate kinase (EC 2.7.2.3). Genes: pgk (Fraau_2994, H8L2W6)
  (2R)-3-phosphoglycerate + ATP = (2R)-3-phospho-glyceroyl phosphate + ADP [RHEA:14801]
Step 3 of 5: phosphoglycerate mutase (2,3-diphosphoglycerate-dependent) (EC 5.4.2.11); phosphoglycerate mutase (2,3-diphosphoglycerate-independent) (EC 5.4.2.12). Genes: gpmA (Fraau_0089, H8KZS8)
  (2R)-2-phosphoglycerate = (2R)-3-phosphoglycerate [RHEA:15901]
Step 4 of 5: phosphopyruvate hydratase (EC 4.2.1.11). Genes: eno (Fraau_1879, H8L060)
  (2R)-2-phosphoglycerate = phosphoenolpyruvate + H2O [RHEA:10164]
Step 5 of 5: pyruvate kinase (EC 2.7.1.40). Genes: Fraau_0394 (H8L3S8)
  pyruvate + ATP = phosphoenolpyruvate + ADP + H(+) [RHEA:18157]
